Pyruvate fermentation to lactate in Waltera intestinalis

Class: Fermentation. Proteins placed by automatic annotation (unreviewed entries).

Sub-pathway: (S)-lactate from pyruvate
Step 1 of 1: L-lactate dehydrogenase (EC 1.1.1.27). Genes: ldh (FYJ59_01735, A0A6L5YG87)
  (S)-lactate + NAD(+) = pyruvate + NADH + H(+) [RHEA:23444]
